ROR1
Organism: Equus caballus

Ligands in cell-cell communication lists:
1. PTN: listed by ConnectomeDB2025; inferred from the human pair; PMID 36178190
2. WNT5A: listed by ConnectomeDB2025; inferred from the human pair; PMID 18287027